A KEGG organism pathway
Organism: Mycobacterium kansasii ATCC 12478 (Prokaryotes > Bacteria > Actinomycetota > Mycobacterium)
Genes are placed on KEGG's reference pathway by orthology. The organism may not use every step.
Only part of this genome's gene assignments is listed here.

Reaction sequence 1
1) Decaprenol phosphate + UDP-N-acetyl-D-glucosamine => GlcNAc-pyrophosphoryldecaprenol. UDP-N-acetyl-D-glucosamine + Decaprenol phosphate <=> UMP + GlcNAc-pyrophosphoryldecaprenol (R12075, EC 2.7.8.35). Catalysed by UDP-GlcNAc:undecaprenyl-phosphate/decaprenyl-phosphate GlcNAc-1-phosphate transferase: MKAN_06375.
2) GlcNAc-pyrophosphoryldecaprenol + dTDP-L-rhamnose => Rhamnosyl-N-acetyl-glucosaminyl-decaprenyl diphosphate. dTDP-L-rhamnose + GlcNAc-pyrophosphoryldecaprenol <=> dTDP + Rhamnosyl-N-acetyl-glucosaminyl-decaprenyl diphosphate (R12077, EC 2.4.1.289). Catalysed by N-acetylglucosaminyl-diphospho-decaprenol L-rhamnosyltransferase: MKAN_21175.
3) Rhamnosyl-N-acetyl-glucosaminyl-decaprenyl diphosphate + UDP-alpha-D-galactofuranose => Glycolipid 3. UDP-alpha-D-galactofuranose + Rhamnosyl-N-acetyl-glucosaminyl-decaprenyl diphosphate <=> UDP + Glycolipid 3 (R12078, EC 2.4.1.287). Catalysed by rhamnopyranosyl-N-acetylglucosaminyl-diphospho-decaprenol beta-1,3/1,4-galactofuranosyltransferase: MKAN_14055.
4) Glycolipid 3 => Glycolipid 4. UDP-alpha-D-galactofuranose + Glycolipid 3 <=> UDP + Glycolipid 4 (R12079, EC 2.4.1.287). Catalysed by rhamnopyranosyl-N-acetylglucosaminyl-diphospho-decaprenol beta-1,3/1,4-galactofuranosyltransferase: MKAN_14055.
5) Glycolipid 4 => Glycolipid 5. UDP-alpha-D-galactofuranose + Glycolipid 4 <=> UDP + Glycolipid 5 (R12080, EC 2.4.1.288). Catalysed by galactofuranosylgalactofuranosylrhamnosyl-N-acetylglucosaminyl-diphospho-decaprenol beta-1,5/1,6-galactofuranosyltransferase: MKAN_14210.

Further reactions
* AGP + Trehalose monomycolate => mAGP. Trehalose monomycolate + AGP <=> alpha,alpha-Trehalose + mAGP (R13278, EC 2.3.1.-). Catalysed by diacylglycerol O-acyltransferase / trehalose O-mycolyltransferase / mycolyltransferase Ag85: MKAN_00750, MKAN_09020, MKAN_12945, MKAN_14190, MKAN_15880.

Other genes on the map
* MKAN_14125: arabinosyltransferase [K11385; EC 2.4.2.-]
* MKAN_14110: arabinofuranosyltransferase [K13686; EC 2.4.2.46]
* MKAN_25545: membrane protein [K16647; EC 2.4.2.47]

The pathway described above: Arabinogalactan biosynthesis - Mycobacterium - Mycobacterium kansasii ATCC 12478
KEGG pathway mkn00572
Class: Metabolism > Glycan biosynthesis and metabolism

Just like lipoarabinomannan (map00571), arabinogalactan (AG) is a major heteropolysaccharide found on the mycobacterium cell wall. AG consists of a linear galactan chain of galactofuranosyl (Galf) residues covalently connected to peptidoglycan (PG), with branches of three similar arabinan chains comprising arabinofuranosyl (Araf) residues. The non-reducing ends of arabinans are often covalently attached to the long fatty acids of mycolic acids. Thus, the covalently linked network of PG and mycolylated AG, termed the mycolyl-arabinogalactan-peptidoglycan (mAGP) complex, forms an exceptionally robust cell wall and provides a permeability barrier to antibiotics.

Modules complete in this genome
* Galactofuranan biosynthesis, decaprenyl phosphate + UDP-GlcNAc (+ dTDP-Rha/UDP-Galf) => GL-5 (M00888)
